Two-component system - Thermoanaerobacterium thermosaccharolyticum DSM 571
KEGG pathway ttm02020
Organism: Thermoanaerobacterium thermosaccharolyticum DSM 571 (Prokaryotes > Bacteria > Clostridia > Thermoanaerobacterium)
Genes are placed on KEGG's reference pathway by orthology. The organism may not use every step.
Class: Environmental Information Processing > Signal transduction

[Interactions and regulation (reference wiring, genes placed by orthology)]
  Orthophosphate is linked to Tthe_1753 [phoR] (relation type not given).
  Tthe_1753 [phoR] activates Tthe_1754 [phoB1] by phosphorylation.
  Tthe_2564 [cssS] activates Tthe_2565 [cssR] by phosphorylation.
  Tthe_2565 [cssR] induces expression of Tthe_0198 [degP] group (Tthe_0198 [degP], Tthe_0681 [degP], Tthe_0927 [degP], Tthe_1957 [degP]).
  Potassium cation activates Tthe_1978 [kdpD].
  Tthe_2685 [vicK] activates Tthe_2686 [vicR] by phosphorylation.
  Tthe_0741 [atoC] induces expression of Tthe_1656 [ACAT].
  Tthe_2023 [rpoN] induces expression of Tthe_1280 [pilA].
  Tthe_1432 [cheA] activates Tthe_1442 [cheY] by phosphorylation.
  Tthe_1627 [arlS] activates Tthe_1628 [arlR] by phosphorylation.
  Tthe_1882 [nisK] activates Tthe_1883 [nisR] by phosphorylation.
  Tthe_1883 [nisR] induces expression of Tthe_1882 [nisK], Tthe_1883 [nisR], Tthe_1886 [nisF], Tthe_1885 [nisE] and Tthe_1884 [nisG].
  Tthe_0364 [kinA] activates Tthe_2542 [spo0F] by phosphorylation.
  Tthe_0740 [kinE] activates Tthe_2542 [spo0F] and Tthe_1320 [spo0A] by phosphorylation.
  Tthe_1890 [lytS] activates Tthe_1889 [lytT] by phosphorylation.
  Tthe_2197 [flgM] inhibits Tthe_1428 [fliA].

[Genes]
  Tthe_0395: malic protein NAD-binding [K00027; EC 1.1.1.38]
  Tthe_1365: MCP methyltransferase, CheR-type [K00575; EC 2.1.1.80]
  Tthe_1656: acetyl-CoA acetyltransferase [K00626; EC 2.3.1.9]
  Tthe_1935: glycoside hydrolase family 5 [K01179; EC 3.2.1.4]
  Tthe_1975: potassium-transporting ATPase potassium-binding subunit [K01546]
  Tthe_1976: K+-transporting ATPase, B subunit [K01547; EC 7.2.2.6]
  Tthe_1977: potassium-transporting ATPase KdpC subunit [K01548]
  Tthe_2526: UDP-N-acetylglucosamine 2-epimerase [K01791; EC 5.1.3.14]
  Tthe_1064: glutamine synthetase, type I [K01915; EC 6.3.1.2]
  Tthe_1211: glutamine synthetase catalytic region [K01915; EC 6.3.1.2]
  Tthe_1752: phosphate transport system substrate-binding protein [K02040]
  Tthe_0281: type II secretion system protein E [K02283; EC 7.4.2.8]
  Tthe_0001: chromosomal replication initiator protein [K02313]
  Tthe_2197: negative regulator of flagellin synthesis FlgM [K02398]
  Tthe_1428: RNA polymerase sigma factor FliA [K02405]
  Tthe_2190: flagellin [K02406]
  Tthe_2542: two-component system, response regulator, stage 0 sporulation protein F [K02490]
  Tthe_0364: signal transduction histidine kinase, nitrogen specific, NtrB [K02491; EC 2.7.13.3]
  Tthe_2152: chemotaxis protein MotA [K02556]
  Tthe_1280: type IV pilus assembly protein PilA [K02650]
  Tthe_2023: RNA polymerase sigma-54 factor [K03092]
  Tthe_1432: CheA signal transduction histidine kinase [K03407; EC 2.7.13.3]
  Tthe_1442: two-component system, chemotaxis family, chemotaxis protein CheY [K03413]
  Tthe_2191: carbon storage regulator [K03563]
  Tthe_1816: nitrogen regulatory protein P-II 1 [K04751]
  Tthe_0198: peptidase S1 and S6 chymotrypsin/Hap [K04771; EC 3.4.21.107]
  Tthe_0681: peptidase S1 and S6 chymotrypsin/Hap [K04771; EC 3.4.21.107]
  Tthe_0927: peptidase S1 and S6 chymotrypsin/Hap [K04771; EC 3.4.21.107]
  Tthe_1957: peptidase S1 and S6 chymotrypsin/Hap [K04771; EC 3.4.21.107]
  Tthe_1753: multi-sensor signal transduction histidine kinase [K07636; EC 2.7.13.3]
  Tthe_1978: osmosensitive K channel signal transduction histidine kinase, sensor subunit KdpD [K07646; EC 2.7.13.3]
  Tthe_2564: integral membrane sensor signal transduction histidine kinase [K07650; EC 2.7.13.3]
  Tthe_2685: integral membrane sensor signal transduction histidine kinase [K07652; EC 2.7.13.3]
  Tthe_1754: two-component system, OmpR family, alkaline phosphatase synthesis response regulator PhoP [K07658]
  Tthe_2686: two-component system, OmpR family, response regulator VicR [K07668]
  Tthe_1794: two-component system, NarL family, response regulator DegU [K07692]
  Tthe_1320: two-component system, response regulator, stage 0 sporulation protein A [K07699]
  Tthe_1890: signal transduction histidine kinase, LytS [K07704; EC 2.7.13.3]
  Tthe_1889: two-component system, LytTR family, response regulator LytT [K07705]
  Tthe_0741: two-component system, NtrC family, response regulator AtoC [K07714]
  Tthe_0986: integral membrane sensor signal transduction histidine kinase [K07718; EC 2.7.13.3]
  Tthe_2657: integral membrane sensor signal transduction histidine kinase [K07718; EC 2.7.13.3]
  Tthe_2565: two-component system, OmpR family, response regulator CssR [K07770]
  Tthe_1960: two-component system, OmpR family, response regulator ResD [K07775]
  Tthe_2727: CRP/FNR family transcriptional regulator, cyclic AMP receptor protein [K10914]
  Tthe_0740: signal transduction histidine kinase, nitrogen specific, NtrB [K13533; EC 2.7.13.3]
  Tthe_1627: integral membrane sensor signal transduction histidine kinase [K18940; EC 2.7.13.3]
  Tthe_1628: two-component system, OmpR family, response regulator ArlR [K18941]
  Tthe_1882: integral membrane sensor signal transduction histidine kinase [K20487; EC 2.7.13.3]
  Tthe_1883: two-component system, OmpR family, lantibiotic biosynthesis response regulator NisR/SpaR [K20488]
  Tthe_1886: lantibiotic transport system ATP-binding protein [K20490]
  Tthe_1885: lantibiotic transport system permease protein [K20491]
  Tthe_1884: lantibiotic transport system permease protein [K20492]
